Biotin-Carboxyl Carrier Protein Assembly (SMP0361409)

Organism: Barnesiella intestinihominis YIT 11860
Category: Metabolite Pathway / Metabolic
Propagated by homology from SMP0002079

Description:
The assembly of a biotin-carboxyl carrier protein starts with a biotin carboxyl carrier protein monomer interacting with an ATP, and a biotin through a biotin -acetyl-coa-carboxylase ligase resulting in the release of a hydrogen ion, an AMP, a diphosphate and a biotynylated BCCP monomer. The latter compound reacts spontaneously to create a biotinylated BCCP dimer. This compound in turn reacts with a hydrogen carbonate and an ATP driven biotin carboxylase resulting in the release of ADP, a hydrogen Ion , a phosphate and a carboxylated biotinylated BCCP dimer. This complex can be degraded by reacting with water, an acetyl0CoA, and an ATP driven acetyl-CoA carboxyltransferase resulting in the release of a hydrogen ion, a phosphate, an ADP, a malonyl-CoA and a biotynylated BCCP dimer

Proteins:
Methylmalonyl-CoA decarboxylase

Genes in the diagram:
HMPREF9448_00405

Compounds and other labels in the diagram:
a biotinylated [BCCP dimer]; Acetyl-CoA; Adenosine diphosphate; Adenosine monophosphate; Adenosine triphosphate; Biotin; Biotin-Carboxyl Carrying Protein; Biotinylated [BCCP monomer]; carboxylated-biotinylated [BCCP dimer]; Hydrogen carbonate; Hydrogen Ion; Malonyl-CoA; Phosphate; Protein; Pyrophosphate; Water

Reactions among these elements:
1. Adenosine triphosphate + Biotin + Biotin-Carboxyl Carrying Protein => Hydrogen Ion + Adenosine monophosphate + Pyrophosphate + Biotinylated [BCCP monomer]; enzyme: biotin-[acetyl-CoA carboxylase] synthetase
2. Biotinylated [BCCP monomer] => a biotinylated [BCCP dimer]